A KEGG organism pathway
Organism: Paenibacillus borealis (Prokaryotes > Bacteria > Bacilli > Paenibacillus)
Derived from the reference map by orthology, which does not show that the pathway is active here.

Reaction sequence 1:
1) Phosphoenolpyruvate + CO2 => Oxaloacetate. Orthophosphate + Oxaloacetate <=> H2O + Phosphoenolpyruvate + CO2 (R00345, EC 4.1.1.31). Catalysed by phosphoenolpyruvate carboxylase: PBOR_32285.
2) Oxaloacetate => (S)-Malate. (S)-Malate + NAD+ <=> Oxaloacetate + NADH + H+ (R00342, EC 1.1.1.37). Catalysed by malate dehydrogenase: PBOR_11665.

Reaction sequence 2 (genes listed for only part of it):
1) CO2 + D-Ribulose 1,5-bisphosphate => 3-Phospho-D-glycerate. Reaction R00024. No gene is listed for this step.
2) 3-Phospho-D-glycerate => 3-Phospho-D-glyceroyl phosphate. ATP + 3-Phospho-D-glycerate <=> ADP + 3-Phospho-D-glyceroyl phosphate (R01512, EC 2.7.2.3). Catalysed by phosphoglycerate kinase: pgk (PBOR_00895).
3) 3-Phospho-D-glyceroyl phosphate => D-Glyceraldehyde 3-phosphate. D-Glyceraldehyde 3-phosphate + Orthophosphate + NAD+ <=> 3-Phospho-D-glyceroyl phosphate + NADH + H+ (R01061, EC 1.2.1.12). Catalysed by glyceraldehyde 3-phosphate dehydrogenase (phosphorylating): PBOR_00890.
4) D-Glyceraldehyde 3-phosphate <=> Glycerone phosphate (R01015, EC 5.3.1.1). Catalysed by triosephosphate isomerase (TIM): tpiA (PBOR_00900).
5) D-Glyceraldehyde 3-phosphate + Glycerone phosphate => D-Fructose 1,6-bisphosphate. D-Fructose 1,6-bisphosphate <=> Glycerone phosphate + D-Glyceraldehyde 3-phosphate (R01068, EC 4.1.2.13). Catalysed by fructose-bisphosphate aldolase, class I: PBOR_12030; fructose-bisphosphate aldolase, class II: PBOR_00590.
6) D-Fructose 1,6-bisphosphate => D-Fructose 6-phosphate. D-Fructose 1,6-bisphosphate + H2O <=> D-Fructose 6-phosphate + Orthophosphate (R00762, EC 3.1.3.11). Catalysed by fructose-1,6-bisphosphatase II: glpX (PBOR_06120).
7) D-Fructose 6-phosphate + D-Glyceraldehyde 3-phosphate <=> D-Erythrose 4-phosphate + D-Xylulose 5-phosphate (R01067, EC 2.2.1.1). Catalysed by transketolase: PBOR_05895, PBOR_07190.
8) D-Erythrose 4-phosphate + Glycerone phosphate => Sedoheptulose 1,7-bisphosphate. Sedoheptulose 1,7-bisphosphate <=> Glycerone phosphate + D-Erythrose 4-phosphate (R01829, EC 4.1.2.13). Catalysed by fructose-bisphosphate aldolase, class I: PBOR_12030; fructose-bisphosphate aldolase, class II: PBOR_00590.
9) From the product of step 7: D-Erythrose 4-phosphate + D-Fructose 6-phosphate => Sedoheptulose 7-phosphate + D-Glyceraldehyde 3-phosphate. Sedoheptulose 7-phosphate + D-Glyceraldehyde 3-phosphate <=> D-Erythrose 4-phosphate + D-Fructose 6-phosphate (R08575, EC 2.2.1.2). Catalysed by transaldolase: PBOR_15990.
10) From the product of step 8: Sedoheptulose 1,7-bisphosphate => Sedoheptulose 7-phosphate. Reaction R01845. No gene is listed for this step.
11) Sedoheptulose 7-phosphate + D-Glyceraldehyde 3-phosphate <=> D-Ribose 5-phosphate + D-Xylulose 5-phosphate (R01641, EC 2.2.1.1). Catalysed by transketolase: PBOR_05895, PBOR_07190.
12) D-Ribose 5-phosphate <=> D-Ribulose 5-phosphate (R01056, EC 5.3.1.6). Catalysed by ribose 5-phosphate isomerase A: PBOR_16010; ribose 5-phosphate isomerase B: PBOR_05890.
13) From the product of step 11: D-Xylulose 5-phosphate => D-Ribulose 5-phosphate. D-Ribulose 5-phosphate <=> D-Xylulose 5-phosphate (R01529, EC 5.1.3.1). Catalysed by ribulose-phosphate 3-epimerase: PBOR_15705.
14) D-Ribulose 5-phosphate => D-Ribulose 1,5-bisphosphate. Reaction R01523. No gene is listed for this step.

Further reactions:
Pyruvate => Phosphoenolpyruvate. ATP + Pyruvate + Orthophosphate <=> AMP + Phosphoenolpyruvate + Diphosphate (R00206, EC 2.7.9.1). Catalysed by pyruvate, orthophosphate dikinase: PBOR_26235.

This pathway is Carbon fixation in photosynthetic organisms - Paenibacillus borealis.
KEGG pathway pbd00710
Class: Metabolism > Energy metabolism

Modules complete in this genome:
CAM (Crassulacean acid metabolism), dark (M00168)
